XMP biosynthesis via de novo pathway in Bifidobacterium gallicum DSM 20093 = LMG 11596

Class: Purine metabolism. Proteins placed by automatic annotation (unreviewed entries).

Sub-pathway: XMP from IMP
Step 1 of 1: IMP dehydrogenase (EC 1.1.1.205). Genes: guaB (BGLCM_0255, D1NUW0)
  IMP + NAD(+) + H2O = XMP + NADH + H(+) [RHEA:11708]
